A KEGG organism pathway
Organism: Frieseomelitta varia (Eukaryotes > Animals > Insects > Hymenoptera)
The steps and any description are KEGG's general ones. This genome's genes are matched to them by orthology.

## Genes
  Prp5 (122527439): probable ATP-dependent RNA helicase DDX46 [K12811; EC 5.6.2.7]
  Hel25E (122531037): ATP-dependent RNA helicase WM6 [K12812; EC 5.6.2.7]
  l(2)37Cb (122537159): pre-mRNA-splicing factor ATP-dependent RNA helicase DHX16 [K12813; EC 5.6.2.6]
  l(1)G0007 (122530605): pre-mRNA-splicing factor ATP-dependent RNA helicase PRP16 [K12815; EC 5.6.2.6]
  122528526: pre-mRNA-processing factor 17 [K12816]
  Prp18 (122528566): pre-mRNA-splicing factor 18 [K12817]
  pea (122528906): ATP-dependent RNA helicase DHX8 [K12818; EC 5.6.2.6]
  Slu7 (122534140): pre-mRNA-splicing factor SLU7 [K12819]
  Dhx15 (122533093): putative pre-mRNA-splicing factor ATP-dependent RNA helicase PRP1 [K12820; EC 5.6.2.6]
  SmB (122535340): small nuclear ribonucleoprotein-associated protein B [K11086]
  SmD1 (122534873): probable small nuclear ribonucleoprotein Sm D1 [K11087]
  SmD2 (122537846): probable small nuclear ribonucleoprotein Sm D2 isoform X1 [K11096]
  SmD3 (122527151): small nuclear ribonucleoprotein Sm D3 [K11088]
  SmE (122538865): probable small nuclear ribonucleoprotein E [K11097]
  SmF (122538929): small nuclear ribonucleoprotein F [K11098]
  SNRPG (122530913): probable small nuclear ribonucleoprotein G [K11099]
  snRNP-U1-70K (122528257): LOW QUALITY PROTEIN: U1 small nuclear ribonucleoprotein 70 kDa-like [K11093]
  snRNP-U1-C (122535504): U1 small nuclear ribonucleoprotein C [K11095]
  Prp40 (122527395): pre-mRNA-processing factor 40 homolog A [K12821]
  122535927: RNA-binding protein 25 isoform X1 [K12822]
  122538025: ATP-dependent RNA helicase dbp2-like [K12823; EC 5.6.2.7]
  122538026: ATP-dependent RNA helicase dbp2-like isoform X1 [K12823; EC 5.6.2.7]
  122530207: ATP-dependent RNA helicase p62-like isoform X1 [K12823; EC 5.6.2.7]
  122534508: DEAD-box ATP-dependent RNA helicase 20-like [K12823; EC 5.6.2.7]
  122528389: transcription elongation regulator 1 isoform X1 [K12824]
  122534924: RNA-binding protein cabeza-like isoform X1 [K13098]
  U2A (122528002): probable U2 small nuclear ribonucleoprotein A' [K11092]
  snf (122527718): U1 small nuclear ribonucleoprotein A [K11094]
  Sf3a1 (122538795): splicing factor 3A subunit 1 [K12825]
  Sf3a2 (122527856): splicing factor 3A subunit 2 [K12826]
  noi (122534259): splicing factor 3A subunit 3 [K12827]
  Sf3b1 (122529997): splicing factor 3B subunit 1 isoform X1 [K12828]
  Sf3b2 (122529642): splicing factor 3B subunit 2 isoform X1 [K12829]
  Sf3b3 (122538935): splicing factor 3B subunit 3 [K12830]
  Spx (122537161): splicing factor 3B subunit 4 [K12831]
  Sf3b5 (122536163): splicing factor 3B subunit 5 [K12832]
  Sf3b6 (122534747): splicing factor 3B subunit 6 [K12833]
  Phf5a (122535523): PHD finger-like domain-containing protein 5A isoform X1 [K12834]
  122529355: ATP-dependent RNA helicase DDX42 [K12835; EC 5.6.2.7]
  U2af38 (122528994): splicing factor U2af 38 kDa subunit [K12836]
  U2af50 (122538594): splicing factor U2AF 50 kDa subunit isoform X1 [K12837]
  hfp (122536258): poly(U)-binding-splicing factor half pint isoform X1 [K12838]
  Spf30 (122528637): survival of motor neuron-related-splicing factor 30 isoform X1 [K12839]
  Spf45 (122531034): splicing factor 45 [K12840]
  scaf6 (122527351): calcium homeostasis endoplasmic reticulum protein isoform X1 [K12841]
  122536209: U2 snRNP-associated SURP motif-containing protein [K12842]
  122529860: U6 snRNA-associated Sm-like protein LSm2 [K12621]
  LSm3 (122534936): U6 snRNA-associated Sm-like protein LSm3 [K12622]
  122531043: U6 snRNA-associated Sm-like protein LSm4 [K12623]
  122534552: U6 snRNA-associated Sm-like protein LSm5 [K12624]
  122538343: U6 snRNA-associated Sm-like protein LSm6 [K12625]
  LSm7 (122530743): U6 snRNA-associated Sm-like protein LSm7 [K12626]
  122527728: U6 snRNA-associated Sm-like protein LSm8 [K12627]
  Prp3 (122527038): U4/U6 small nuclear ribonucleoprotein Prp3 [K12843]
  U4-U6-60K (122537438): U4/U6 small nuclear ribonucleoprotein Prp4 [K12662]
  122536467: peptidyl-prolyl cis-trans isomerase H [K09567; EC 5.2.1.8]
  Prp31 (122528973): U4/U6 small nuclear ribonucleoprotein Prp31 [K12844]
  hoip (122537908): NHP2-like protein 1 [K12845]
  ytr (122533746): U4/U6.U5 small nuclear ribonucleoprotein 27 kDa protein [K12846]
  Usp39 (122531927): U4/U6.U5 tri-snRNP-associated protein 2 [K12847]
  122537212: U4/U6.U5 tri-snRNP-associated protein 1 [K11984]
  122532232: zinc finger matrin-type protein 2 [K12848]
  Prp38 (122529625): pre-mRNA-splicing factor 38-like [K12849]
  122530059: pre-mRNA-splicing factor 38B isoform X1 [K12850]
  122534835: 116 kDa U5 small nuclear ribonucleoprotein component [K12852]
  l(3)72Ab (122528624): putative U5 small nuclear ribonucleoprotein 200 kDa helicase [K12854; EC 5.6.2.6]
  Prp6 (122535054): pre-mRNA-processing factor 6 [K12855]
  Prp8 (122535370): pre-mRNA-processing-splicing factor 8 [K12856]
  122535474: U5 small nuclear ribonucleoprotein 40 kDa protein [K12857]
  122526830: probable ATP-dependent RNA helicase DDX23 [K12858; EC 5.6.2.7]
  Dim1 (122532315): thioredoxin-like protein 4A [K12859]
  Prp19 (122530893): pre-mRNA-processing factor 19 [K10599; EC 2.3.2.27]
  Cdc5 (122538059): cell division cycle 5-like protein isoform X1 [K12860]
  BCAS2 (122536319): pre-mRNA-splicing factor SPF27 [K12861]
  Tango4 (122536512): pleiotropic regulator 1 [K12862]
  c12.1 (122534547): spliceosome-associated protein CWC15 homolog [K12863]
  122531450: beta-catenin-like protein 1 [K12864]
  122538500: heat shock 70 kDa protein cognate 4-like [K03283]
  122533095: heat shock 70 kDa protein cognate 4-like [K03283]
  Hsc70-4 (122535293): heat shock 70 kDa protein cognate 4 [K03283]
  PQBP1 (122528604): polyglutamine-binding protein 1 [K12865]
  122529263: WW domain-binding protein 11 [K12866]
  Bx42 (122539111): puff-specific protein Bx42 [K06063]
  fand (122529931): pre-mRNA-splicing factor syf1 homolog [K12867]
  122527405: pre-mRNA-splicing factor Syf2 [K12868]
  crn (122536482): protein crooked neck [K12869]
  122531332: pre-mRNA-splicing factor ISY1 homolog [K12870]
  Cypl (122531273): peptidyl-prolyl cis-trans isomerase-like 1 isoform X1 [K12733; EC 5.2.1.8]
  122538885: peptidyl-prolyl cis-trans isomerase E isoform X1 [K09564; EC 5.2.1.8]
  122536610: coiled-coil domain-containing protein 12 [K12871]
  122534231: pre-mRNA-splicing factor RBM22 [K12872]
  122531275: protein BUD31 homolog [K12873]
  l(1)10Bb (122532012): protein BUD31 homolog [K12873]
  122528331: RNA helicase aquarius isoform X1 [K12874]
  Acn (122528728): apoptotic chromatin condensation inducer in the nucleus isoform X1 [K12875]
  122529647: eukaryotic initiation factor 4A-III [K13025; EC 5.6.2.7]
  tsu (122532147): RNA-binding protein 8A isoform X1 [K12876]
  mago (122537567): protein mago nashi homolog [K12877]
  122534654: THO complex subunit 1-like isoform X1 [K12878]
  Hpr1 (122528075): THO complex subunit 1 isoform X1 [K12878]
  tho2 (122537935): THO complex subunit 2 isoform X1 [K12879]
  tex (122535185): THO complex subunit 3 [K12880]
  Ref1 (122534091): THO complex subunit 4-like [K12881]
  Cbp80 (122531726): nuclear cap-binding protein subunit 1 [K12882]
  Cbp20 (122535342): nuclear cap-binding protein subunit 2 [K12883]
  Hrb87F (122533328): heterogeneous nuclear ribonucleoprotein A1, A2/B1 homolog isoform X1 [K12741]
  HnRNP-K (122536382): heterogeneous nuclear ribonucleoprotein K isoform X1 [K12886]
  SF2 (122538793): serine/arginine-rich splicing factor 1A [K12890]
  SC35 (122534946): serine/arginine-rich splicing factor 2 [K12891]
  B52 (122538811): serine-arginine protein 55 isoform X1 [K12893]
  122530472: RNA-binding protein 1-like isoform X1 [K12896]
  122530221: transformer-2 protein homolog beta isoform X1 [K12897]

Name of this pathway: Spliceosome - Frieseomelitta varia
KEGG pathway fvi03040
Class: Genetic Information Processing > Transcription
